NAD(+) biosynthesis in Niastella caeni

Class: Cofactor biosynthesis. Proteins placed by automatic annotation (unreviewed entries).

Sub-pathway: iminoaspartate from L-aspartate (oxidase route)
Step 1 of 1: L-aspartate oxidase (EC 1.4.3.16). Genes: nadB (FAM09_05730, A0A4S8I0R3)
  L-aspartate + O2 = iminosuccinate + H2O2 [RHEA:25876]

Sub-pathway: quinolinate from L-kynurenine
Step 2 of 3: kynureninase (EC 3.7.1.3). Genes: kynU (FAM09_08415, A0A4S8HW21)
  L-kynurenine + H2O = anthranilate + L-alanine + H(+) [RHEA:16813]
  3-hydroxy-L-kynurenine + H2O = 3-hydroxyanthranilate + L-alanine + H(+) [RHEA:25143]

Sub-pathway: quinolinate from iminoaspartate
Step 1 of 1: quinolinate synthase (EC 2.5.1.72). Genes: nadA (FAM09_07465, A0A4S8I2A4)
  iminosuccinate + dihydroxyacetone phosphate = quinolinate + phosphate + 2 H2O + H(+) [RHEA:25888]

Sub-pathway: nicotinate D-ribonucleotide from quinolinate
Step 1 of 1: nicotinate-nucleotide diphosphorylase (carboxylating) (EC 2.4.2.19). Genes: nadC (FAM09_04860, A0A4S8I4E9)
  nicotinate beta-D-ribonucleotide + CO2 + diphosphate = quinolinate + 5-phospho-alpha-D-ribose 1-diphosphate + 2 H(+) [RHEA:12733]

Sub-pathway: deamido-NAD(+) from nicotinate D-ribonucleotide
Step 1 of 1: nicotinate-nucleotide adenylyltransferase (EC 2.7.7.18). Genes: nadD (FAM09_07495, A0A4S8I1K1)
  nicotinate beta-D-ribonucleotide + ATP + H(+) = deamido-NAD(+) + diphosphate [RHEA:22860]

Sub-pathway: NAD(+) from deamido-NAD(+) (L-Gln route)
Step 1 of 1: NAD(+) synthase (glutamine-hydrolyzing) (EC 6.3.5.1). Genes: nadE (FAM09_20280, A0A4S8HPU7)
  deamido-NAD(+) + L-glutamine + ATP + H2O = L-glutamate + AMP + diphosphate + NAD(+) + H(+) [RHEA:24384]
